A KEGG organism pathway
Organism: Serratia sarumanii (Prokaryotes > Bacteria > Enterobacteria > Serratia)
Genes are placed on KEGG's reference pathway by orthology. The organism may not use every step.
Only part of this genome's gene assignments is listed here.

[Reactions]
* L-Lysine => N6-Hydroxy-L-lysine. L-Lysine + Oxygen + NADPH + H+ <=> N6-Hydroxy-L-lysine + NADP+ + H2O (R00448, EC 1.14.13.59). Catalysed by lysine N6-hydroxylase: SSARUM_004054, SSARUM_004805.
* Links L-Aspartate 4-semialdehyde and L-2,4-Diaminobutanoate. L-Glutamate + L-Aspartate 4-semialdehyde <=> 2-Oxoglutarate + L-2,4-Diaminobutanoate (R06977, EC 2.6.1.76). Catalysed by diaminobutyrate-2-oxoglutarate transaminase: SSARUM_002340.
* Links L-2,4-Diaminobutanoate and 1,3-Diaminopropane. L-2,4-Diaminobutanoate <=> 1,3-Diaminopropane + CO2 (R07650, EC 4.1.1.86). Catalysed by L-2,4-diaminobutyrate decarboxylase: SSARUM_002339.

The pathway described above: Biosynthesis of various siderophores - Serratia sarumanii
KEGG pathway ssar00975
Class: Metabolism > Biosynthesis of other secondary metabolites
